A KEGG organism pathway
Organism: Candidatus Korarchaeum cryptofilum (Prokaryotes > Archaea > Thermoproteota > Korarchaeum)
The steps and any description are KEGG's general ones. This genome's genes are matched to them by orthology.
Only part of this genome's gene assignments is listed here.

Interactions and regulation (reference wiring, genes placed by orthology)
Kcr_0889 [iscS] activates Kcr_0037 [tusA].
Kcr_0889 [iscS] activates Kcr_0737 [moeB]/Kcr_1235 [moeB].
Kcr_0889 [iscS] activates Kcr_1198 [thiI].

Genes
Kcr_1198: thiamine biosynthesis/tRNA modification protein ThiI [K03151; EC 2.8.1.4]
Kcr_1040: molybdopterin biosynthesis MoaE protein [K03635; EC 2.8.1.12]
Kcr_1041: molybdenum cofactor biosynthesis protein C [K03637; EC 4.6.1.17]
Kcr_0005: molybdenum cofactor synthesis domain protein [K03638; EC 2.7.7.75]
Kcr_1042: molybdenum cofactor biosynthesis protein A [K03639; EC 4.1.99.22]
Kcr_0037: tRNA 2-thiouridine synthesizing protein A [K04085; EC 2.8.1.-]
Kcr_0889: Cysteine sulfinate desulfinase/cysteine desulfurase-related enzyme [K04487; EC 2.8.1.7]
Kcr_0737: UBA/THIF-type NAD/FAD binding protein [K21029; EC 2.7.7.80]
Kcr_1235: UBA/THIF-type NAD/FAD binding protein [K21029; EC 2.7.7.80]

Name of this pathway: Sulfur relay system - Candidatus Korarchaeum cryptofilum
KEGG pathway kcr04122
Class: Genetic Information Processing > Folding, sorting and degradation

Ubiquitin and ubiquitin-like proteins (Ubls) are signalling messengers that control many cellular functions, such as cell proliferation, apoptosis, and DNA repair. It is suggested that Ub-protein modification evolved from prokaryotic sulfurtransfer systems. Molybdenum cofactor (Moco) and thiamin are sulfur-containing cofactors whose biosynthesis includes a key sulfur transfer step that uses unique sulfur carrier proteins, MoaD and ThiS. Ubiquitin, MoaD, and ThiS are all structurally related proteins whose C-termini are activated through adenylation by homologous E1-like enzymes. s2T biosynthesis may share similar chemistry with Moco and thiamin synthesis. In Saccharomyces cerevisiae, Urm1 and Uba4 function as part of a ubl protein conjugation system, though they have sequence homology to bacterial sulfur-transfer enzymes and the ability to function in sulfur transfer.
